mRNA Editing

Organism: Rattus norvegicus
Source: Reactome R-RNO-75072; GO: mRNA modification (GO:0016556)

Inferred computationally, by protein orthology, from the curated human pathway; names of forms and residue numbers follow that pathway's proteins.

Evidence (PubMed): 11092837, 12139607

Part of: Metabolism of RNA
Contains the pathways:
- mRNA Editing: C to U Conversion
- mRNA Editing: A to I Conversion

Members (sub-pathways included) (7): A1cf, Adar, Adarb1, Apobec1, Apobec3, Apobec4, B4F789